Organism: Glycine max
Source: MapMan bin assignment (PLAZA 5.0)

Genes assigned to this bin (3):
- Glyma.15G246700
- LOC100793519 (rubisco accumulation factor 1.1, chloroplastic)
- Glyma.20G222200

MapMan bin: Photosynthesis > calvin cycle > ribulose-1,5-bisphosphat carboxylase/oxygenase (RuBisCo) activity > RuBisCo assembly > assembly factor (RAF1)
Identifier: 1.2.1.2.5
Parent bin: Photosynthesis > calvin cycle > ribulose-1,5-bisphosphat carboxylase/oxygenase (RuBisCo) activity > RuBisCo assembly
